Pathway: D-Amino acid metabolism - Propionimicrobium sp. PCR01-08-3
KEGG pathway prop00470
Organism: Propionimicrobium sp. PCR01-08-3 (Prokaryotes > Bacteria > Actinomycetota > Propionimicrobium)
Projected from a reference pathway through KEGG orthologs, so not all of it need apply to this organism.
Class: Metabolism > Metabolism of other amino acids

## Reactions
- D-Ornithine <=> (2R,4S)-2,4-Diaminopentanoate (R02461, EC 5.4.3.5). Catalysed by D-ornithine 4,5-aminomutase subunit beta: oraE (QQ658_14555); D-ornithine 4,5-aminomutase subunit alpha: oraS (QQ658_14550).
- (2R,4S)-2,4-Diaminopentanoate <=> 2-Amino-4-oxopentanoic acid. (2R,4S)-2,4-Diaminopentanoate + H2O + NAD+ <=> 2-Amino-4-oxopentanoic acid + Ammonia + NADH + H+ (R04200, EC 1.4.1.12, 1.4.1.26). Catalysed by 2,4-diaminopentanoate dehydrogenase: ord (QQ658_14535).
- (2R,4S)-2,4-Diaminopentanoate <=> 2-Amino-4-oxopentanoic acid. (2R,4S)-2,4-Diaminopentanoate + NADP+ + H2O <=> 2-Amino-4-oxopentanoic acid + NADPH + Ammonia + H+ (R04201, EC 1.4.1.12). Catalysed by 2,4-diaminopentanoate dehydrogenase: ord.
- L-Arginine <=> D-Arginine (R00567, EC 5.1.1.10). Catalysed by amino-acid racemase: QQ658_07390.
- L-Alanine <=> D-Alanine (R00401, EC 5.1.1.1). Catalysed by alanine racemase: alr (QQ658_14525).
- D-Alanine => D-Alanyl-D-alanine. ATP + 2 D-Alanine <=> ADP + Orthophosphate + D-Alanyl-D-alanine (R01150, EC 6.3.2.4). Catalysed by D-alanine-D-alanine ligase: QQ658_04580.
- L-Glutamine <=> D-Glutamine (R00579, EC 5.1.1.10). Catalysed by amino-acid racemase: QQ658_07390.
- D-Glutamine => D-Glutamate. D-Glutamine + H2O <=> D-Glutamate + Ammonia (R01579, EC 3.5.1.2). Catalysed by phosphoribosylformylglycinamidine synthase subunit PurQ / glutaminase: purQ (QQ658_10425).
- D-Glutamate => UDP-N-acetylmuramoyl-L-alanyl-D-glutamate. ATP + UDP-N-acetylmuramoyl-L-alanine + D-Glutamate <=> ADP + Orthophosphate + UDP-N-acetylmuramoyl-L-alanyl-D-glutamate (R02783, EC 6.3.2.9). Catalysed by UDP-N-acetylmuramoylalanine--D-glutamate ligase: murD (QQ658_08915).
- N-Acetyl-D-glutamate <=> N-Acetyl-L-glutamate (R13097, EC 5.1.1.25). Catalysed by L-Ala-D/L-Glu epimerase / N-acetyl-D-glutamate racemase: QQ658_13220.
- L-Glutamate <=> D-Glutamate (R00260, EC 5.1.1.3). Catalysed by glutamate racemase: murI (QQ658_02985).
- L-Serine <=> D-Serine (R00589, EC 5.1.1.10). Catalysed by amino-acid racemase: QQ658_07390.
- L-Ornithine <=> D-Ornithine (R00672, EC 5.1.1.10, 5.1.1.12). Catalysed by ornithine racemase: QQ658_14565; amino-acid racemase: QQ658_07390.
- L-Cysteine <=> D-Cysteine (R00903, EC 5.1.1.10). Catalysed by amino-acid racemase: QQ658_07390.
- D-Proline => 5-Aminopentanoate. 5-Aminopentanoate <=> D-Proline (R02825, EC 1.4.1.12). Catalysed by 2,4-diaminopentanoate dehydrogenase: ord.
- LL-2,6-Diaminoheptanedioate <=> meso-2,6-Diaminoheptanedioate (R02735, EC 5.1.1.7). Catalysed by diaminopimelate epimerase: dapF (QQ658_04655).
- meso-2,6-Diaminoheptanedioate => L-Lysine. meso-2,6-Diaminoheptanedioate <=> L-Lysine + CO2 (R00451, EC 4.1.1.20). Catalysed by diaminopimelate decarboxylase: lysA (QQ658_05525).
- L-Lysine <=> D-Lysine (R00460, EC 5.1.1.10). Catalysed by amino-acid racemase: QQ658_07390.
- (2R,5S)-2,5-Diaminohexanoate => 2-Amino-5-oxohexanoate. (2R,5S)-2,5-Diaminohexanoate + H2O + NAD+ <=> 2-Amino-5-oxohexanoate + Ammonia + NADH + H+ (R04687, EC 1.4.1.12). Catalysed by 2,4-diaminopentanoate dehydrogenase: ord.
- (2R,5S)-2,5-Diaminohexanoate => 2-Amino-5-oxohexanoate. (2R,5S)-2,5-Diaminohexanoate + H2O + NADP+ <=> 2-Amino-5-oxohexanoate + Ammonia + NADPH + H+ (R04688, EC 1.4.1.12). Catalysed by 2,4-diaminopentanoate dehydrogenase: ord.

## Compounds on the reference map, across all species
Pyruvate; L-Glutamate; 2-Oxoglutarate; Oxaloacetate; Glycine; L-Alanine; L-Lysine; L-Aspartate; L-Arginine; L-Glutamine; L-Serine; L-Methionine; L-Ornithine; L-Phenylalanine; Acetaldehyde; L-Cysteine; D-Alanine; Putrescine; L-Histidine; L-Proline; Phenylpyruvate; L-Threonine; D-Glutamate; D-Aspartate; 5-Aminopentanoate; 2,5-Dioxopentanoate; D-Ornithine; N-Acetyl-L-glutamate; LL-2,6-Diaminoheptanedioate; meso-2,6-Diaminoheptanedioate; UDP-N-acetylmuramoyl-L-alanyl-D-glutamate; D-Lysine; D-Serine; D-Proline; D-Arginine; D-Cysteine; D-Glutamine; D-Threonine; D-Methionine; D-Alanyl-D-alanine; 5-Amino-2-oxopentanoic acid; Hydroxyproline; 4-Methylthio-2-oxobutanoic acid; Bacitracin; Cadaverine; D-Lombricine; 5-Oxo-D-proline; D-Phenylalanine; N-Phospho-D-lombricine; 6-Amino-2-oxohexanoate; 2-Amino-4-oxopentanoic acid; cis-4-Hydroxy-D-proline; 1-Pyrroline-2-carboxylate; 5-Guanidino-2-oxopentanoate; 5-D-Glutamyl-D-glutamyl-peptide; (2R,4S)-2,4-Diaminopentanoate; O-D-Alanyl-poly(ribitol phosphate); 1-Pyrroline-4-hydroxy-2-carboxylate; D-Alanyl-alanyl-poly(glycerolphosphate); (2R,5S)-2,5-Diaminohexanoate; N-Acetyl-D-phenylalanine; 2-Amino-5-oxohexanoate; Linatine; 2-Oxo-4-hydroxy-5-aminovalerate; Pyrrole-2-carboxylate; D-Histidine; Staphylopine; (2S)-2-Amino-4-{[(1R)-1-carboxy-2-(1H-imidazol-4-yl)ethyl]amino}butanoate; N-Acetyl-D-glutamate

## Related pathways
- Glycolysis / Gluconeogenesis; Citrate cycle (TCA cycle); Alanine, aspartate and glutamate metabolism; Glycine, serine and threonine metabolism; Cysteine and methionine metabolism; Lysine biosynthesis; Lysine degradation; Arginine and proline metabolism; Histidine metabolism; Phenylalanine metabolism; Peptidoglycan biosynthesis; Pyruvate metabolism
